# Ubiquinone and other terpenoid-quinone biosynthesis - Paracoccus zhejiangensis
KEGG pathway pzh00130
Organism: Paracoccus zhejiangensis (Prokaryotes > Bacteria > Alphaproteobacteria > Paracoccus)
Projected from a reference pathway through KEGG orthologs, so not all of it need apply to this organism.
Class: Metabolism > Metabolism of cofactors and vitamins

[Ubiquinone biosynthesis, prokaryotes, chorismate (+ polyprenyl-PP) => ubiquinol (module M00117, partly present)]
Step 1: Chorismate <=> 4-Hydroxybenzoate. Reaction R01302. No gene is listed for this step.
Step 2: 4-Hydroxybenzoate + all-trans-Polyprenyl diphosphate => 4-Hydroxy-3-polyprenylbenzoate. all-trans-Polyprenyl diphosphate + 4-Hydroxybenzoate <=> 4-Hydroxy-3-polyprenylbenzoate + Diphosphate (R05000, EC 2.5.1.39). Catalysed by 4-hydroxybenzoate polyprenyltransferase: ubiA (CX676_17185).
Step 3: 4-Hydroxy-3-polyprenylbenzoate => 2-Polyprenylphenol. Reaction R04985. No gene is listed for this step.
Step 4: 2-Polyprenylphenol => 2-Polyprenyl-6-hydroxyphenol. Reaction R08768. No gene is listed for this step.
Step 5: 2-Polyprenyl-6-hydroxyphenol => 2-Polyprenyl-6-methoxyphenol. 2-Polyprenyl-6-hydroxyphenol + S-Adenosyl-L-methionine <=> 2-Polyprenyl-6-methoxyphenol + S-Adenosyl-L-homocysteine (R08769, EC 2.1.1.222). Catalysed by 2-polyprenyl-6-hydroxyphenyl methylase / 3-demethylubiquinone-9 3-methyltransferase: CX676_11430.
Step 6: 2-Polyprenyl-6-methoxyphenol => 2-Methoxy-6-all-trans-polyprenyl-1,4-benzoquinol. 2-Polyprenyl-6-methoxyphenol + Oxygen <=> 2-Methoxy-6-all-trans-polyprenyl-1,4-benzoquinol + H2O (R12658, EC 1.14.13.-). Catalysed by 2-octaprenyl-6-methoxyphenol hydroxylase: CX676_06675, CX676_12515.
Step 7: 2-Methoxy-6-all-trans-polyprenyl-1,4-benzoquinol => 5-Methoxy-2-methyl-3-(all-trans-polyprenyl)benzene-1,4-diol. S-Adenosyl-L-methionine + 2-Methoxy-6-all-trans-polyprenyl-1,4-benzoquinol <=> S-Adenosyl-L-homocysteine + 5-Methoxy-2-methyl-3-(all-trans-polyprenyl)benzene-1,4-diol (R09737, EC 2.1.1.201). Catalysed by demethylmenaquinone methyltransferase / 2-methoxy-6-polyprenyl-1,4-benzoquinol methylase: CX676_11835.
Step 8: 5-Methoxy-2-methyl-3-(all-trans-polyprenyl)benzene-1,4-diol => 3-Demethylubiquinol. Reaction R12067. No gene is listed for this step.
Step 9: 3-Demethylubiquinol => Ubiquinol. S-Adenosyl-L-methionine + 3-Demethylubiquinol <=> S-Adenosyl-L-homocysteine + Ubiquinol (R12657, EC 2.1.1.64). Catalysed by 2-polyprenyl-6-hydroxyphenyl methylase / 3-demethylubiquinone-9 3-methyltransferase: CX676_11430.

[Further reactions]
* Chorismate <=> Isochorismate (R01717, EC 5.4.4.2). Catalysed by isochorismate synthase: CX676_10970.
* Demethylmenaquinol => Menaquinol. Demethylmenaquinol + S-Adenosyl-L-methionine <=> Menaquinol + S-Adenosyl-L-homocysteine (R09736, EC 2.1.1.163). Catalysed by demethylmenaquinone methyltransferase / 2-methoxy-6-polyprenyl-1,4-benzoquinol methylase: CX676_11835.
* Phylloquinone => Phylloquinol. Phylloquinone + NADH + H+ <=> Phylloquinol + NAD+ (R03816, EC 1.6.5.2). Catalysed by NAD(P)H dehydrogenase (quinone): CX676_17750.
* Menaquinone => Menaquinol. Menaquinone + H+ + NADH <=> Menaquinol + NAD+ (R02964, EC 1.6.5.2). Catalysed by NAD(P)H dehydrogenase (quinone): CX676_17750.
* 3-(4-Hydroxyphenyl)pyruvate => Homogentisate. 3-(4-Hydroxyphenyl)pyruvate + Oxygen <=> Homogentisate + CO2 (R02521, EC 1.13.11.27). Catalysed by 4-hydroxyphenylpyruvate dioxygenase: hppD (CX676_07350).
* 4-Hydroxybenzoyl-CoA => 4-Hydroxybenzoate. 4-Hydroxybenzoyl-CoA + H2O <=> 4-Hydroxybenzoate + CoA (R01301, EC 3.1.2.23). Catalysed by 4-hydroxybenzoyl-CoA thioesterase: CX676_10745, CX676_14740.
* 2-Polyprenyl-6-methoxyphenol + Oxygen <=> 2-Polyprenyl-6-methoxy-1,4-benzoquinone + H2O (R08773, EC 1.14.13.-). Catalysed by 2-octaprenyl-6-methoxyphenol hydroxylase: CX676_06675, CX676_12515.
* 2-Polyprenyl-6-methoxy-1,4-benzoquinone + S-Adenosyl-L-methionine <=> 2-Polyprenyl-3-methyl-6-methoxy-1,4-benzoquinone + S-Adenosyl-L-homocysteine (R08774). Catalysed by demethylmenaquinone methyltransferase / 2-methoxy-6-polyprenyl-1,4-benzoquinol methylase: CX676_11835.

[Other genes on the map]
* CX676_19925: hypothetical protein [K24843]
